Gut microbiome atlas model msp_0640: Pyruvate metabolism
Organism: unclassified Oscillibacter (metagenomic species pangenome msp_0640)
11 reactions.
The model file names no subsystems; reactions are grouped by the subsystem or pathway that their identifiers have in BiGG, VMH, KEGG or MetaCyc, so a group may be only a fragment of its pathway.

reaction | equation | compartment | EC | gene rule | PMID
rxn00145: (S)-Lactate:ferricytochrome-c 2-oxidoreductase | 2 Cytochrome c3+ + L-Lactate => Pyruvate + 2 H+ + 2 Cytochrome c2+ | cytosol | 1.1.2.3 | - | -
rxn00159: (S)-Malate:NADP+ oxidoreductase(oxaloacetate-decarboxylating) | NAD + L-Malate <=> NADH + CO2 + Pyruvate | cytosol | 1.1.1.38, 1.1.1.39, 1.1.1.40, 4.1.1.3 | - | -
rxn00161: (S)-Malate:NADP+ oxidoreductase(oxaloacetate-decarboxylating) | NADP + L-Malate <=> NADPH + CO2 + Pyruvate | cytosol | 1.1.1.38, 1.1.1.39, 1.1.1.40, 4.1.1.3 | - | -
rxn00151: ATP:pyruvate,orthophosphate phosphotransferase | PPi + AMP + Phosphoenolpyruvate => ATP + Phosphate + Pyruvate + H+ | cytosol | 2.7.9.1 | - | -
rxn00162: Oxaloacetate carboxy-lyase | Oxaloacetate + H+ => CO2 + Pyruvate | cytosol | 4.1.1.3 | - | -
rxn00170: Acetyl-CoA hydrolase | H2O + Acetyl-CoA => CoA + Acetate + H+ | cytosol | 3.1.2.1 | - | -
rxn00677: Acetyl-CoA:propanoate CoA-transferase | Acetyl-CoA + Propionate <=> Acetate + Propionyl-CoA | cytosol | 2.8.3.1 | - | -
rxn01274: S-(2-Hydroxyacyl)glutathione hydrolase | H2O + (R)-S-Lactoylglutathione => GSH + H+ + D-Lactate | cytosol | 3.1.2.6 | - | -
rxn01667: NTP:pyruvate O2-phosphotransferase | Phosphoenolpyruvate + NDP => Pyruvate + NTP | cytosol | 2.7.1.40 | - | -
rxn01834: (R)-S-Lactoylglutathione methylglyoxal-lyase (isomerizing) | (R)-S-Lactoylglutathione => GSH + 2-Oxopropanal | cytosol | 4.4.1.5 | - | -
rxn01831: (R)-Lactaldehyde:NAD+ oxidoreductase | NADH + H+ + 2-Oxopropanal => NAD + D-Lactaldehyde | cytosol | 1.1.1.78, 1.1.1.79, 1.1.1.21 | - | -